Protoheme biosynthesis in Dietzia lutea

Class: Porphyrin-containing compound metabolism. Proteins placed by automatic annotation (unreviewed entries).

Member: coproporphyrinogen III oxidase (coproporphyrin-forming) (EC 1.3.3.15). Genes: A6035_08490 (A0A2S1R7C6)
  coproporphyrinogen III + 3 O2 = coproporphyrin III + 3 H2O2 [RHEA:43436]
Member: coproporphyrin ferrochelatase (EC 4.99.1.9). Genes: cpfC (A6035_07910, A0A2S1R766)
  Fe-coproporphyrin III + 2 H(+) = coproporphyrin III + Fe(2+) [RHEA:49572]
